A KEGG organism pathway
Organism: Condylostylus longicornis (Eukaryotes > Animals > Insects > Diptera)
Derived from the reference map by orthology, which does not show that the pathway is active here.

Interactions and regulation (reference wiring, genes placed by orthology)
Rab5 binds Pi3K59F/129606232 [PIK3C3].
The complex of Dhc64C group (Dhc64C, btv, Dlic, 129607791 [DYNC1I]) + Rab7 binds the complex of 129609742 [TUBA] group (129609742 [TUBA], 129609804 [TUBA], 129618841 [TUBA], 129612498 [TUBA], 129613668 [TUBA], 129614733 [TUBA], 129617530 [TUBA]) + betaTub65B group (betaTub65B, 129614432 [TUBB], 129606243 [TUBB], 129606323 [TUBB], 129617942 [TUBB]).
129609742 [TUBA] group binds betaTub65B group.

Genes
Syx7 (129608667): syntaxin-7 [K08488]
129606138: actin-5C-like [K05692]
129616427: actin-5C [K05692]
129617702: uncharacterized protein LOC129617702 [K05692]
Syx18 (129614027): syntaxin-18 [K08492]
Sec22 (129611326): vesicle-trafficking protein SEC22b [K08517]
Rab5 (129608838): ras-related protein Rab-5B [K07888, K07889]
Pi3K59F (129619389): phosphatidylinositol 3-kinase catalytic subunit type 3 [K00914; EC 2.7.1.137]
129606232: phosphatidylinositol 3-kinase catalytic subunit type 3-like [K00914; EC 2.7.1.137]
Hrs (129605675): hepatocyte growth factor-regulated tyrosine kinase substrate [K12182]
129619315: V-type proton ATPase catalytic subunit A [K02145; EC 7.1.2.2]
Vha55 (129612090): V-type proton ATPase subunit B [K02147]
129616646: V-type proton ATPase subunit B-like [K02147]
Vha44 (129615703): V-type proton ATPase subunit C [K02148]
Vha36-3 (129611255): V-type proton ATPase subunit D 1 [K02149]
Vha26 (129612188): V-type proton ATPase subunit E [K02150]
Vha14-1 (129614530): V-type proton ATPase subunit F [K02151]
Vha13 (129616253): V-type proton ATPase subunit G [K02152]
129610316: V-type proton ATPase subunit e 2-like [K02153]
Vha100-1 (129612102): V-type proton ATPase 116 kDa subunit a 1 isoform X1 [K02154]
129614269: V-type proton ATPase 116 kDa subunit a 1-like [K02154]
Vha100-2 (129614429): V-type proton ATPase 116 kDa subunit a 1 [K02154]
VhaAC39-1 (129609186): V-type proton ATPase subunit d 1 [K02146]
VhaSFD (129605719): V-type proton ATPase subunit H isoform X1 [K02144]
Vha16-1 (129612661): V-type proton ATPase 16 kDa proteolipid subunit c [K02155]
VhaPPA1-1 (129609711): V-type proton ATPase 21 kDa proteolipid subunit c'' [K03661]
VhaAC45 (129607449): V-type proton ATPase subunit S1 [K03662]
Rab7 (129605809): ras-related protein rab7 [K07897; EC 3.6.5.2]
Dhc64C (129613544): dynein heavy chain, cytoplasmic isoform X1 [K10413]
btv (129619321): cytoplasmic dynein 2 heavy chain 1 [K10414]
129607791: cytoplasmic dynein 1 intermediate chain-like [K10415]
Dlic (129618742): cytoplasmic dynein 1 light intermediate chain 1 [K10416]
129609742: tubulin alpha-1A chain [K07374]
129609804: tubulin alpha-1C chain-like [K07374]
129618841: tubulin alpha-1C chain-like [K07374]
129612498: tubulin alpha-1 chain [K07374]
129613668: tubulin alpha-1 chain-like [K07374]
129614733: tubulin alpha-8 chain-like [K07374]
129617530: tubulin alpha chain [K07374]
betaTub65B (129613616): tubulin beta-2 chain [K07375]
129614432: tubulin beta chain-like [K07375]
129606243: tubulin beta-3 chain [K07375]
129606323: tubulin beta-1 chain [K07375]
129617942: tubulin beta chain-like [K07375]
129608713: lysosome-associated membrane glycoprotein 1-like [K06528]
fab1 (129612232): putative 1-phosphatidylinositol 3-phosphate 5-kinase [K00921; EC 2.7.1.150]
Nos (129618573): nitric oxide synthase isoform X1 [K13240; EC 1.14.13.39]
129618595: procathepsin L-like [K01365; EC 3.4.22.15]
129618607: procathepsin L-like [K01365; EC 3.4.22.15]
129610873: cathepsin L-like [K01365; EC 3.4.22.15]
129613363: procathepsin L-like [K01365; EC 3.4.22.15]
129613409: cathepsin S-like [K01365; EC 3.4.22.15]
129615956: procathepsin L-like [K01365; EC 3.4.22.15]
129606520: cathepsin L [K01365; EC 3.4.22.15]
129613364: procathepsin L-like [K01368; EC 3.4.22.27]
129615954: procathepsin L-like isoform X1 [K01368; EC 3.4.22.27]
129618280: protein transport protein Sec61 subunit alpha-like [K10956]
Sec61alpha (129606060): protein transport protein Sec61 subunit alpha [K10956]
129616475: protein transport protein Sec61 subunit alpha-like [K10956]
Sec61beta (129606680): protein transport protein Sec61 subunit beta [K09481]
129612039: protein transport protein Sec61 gamma-2 subunit [K07342]
129614555: calreticulin [K08057]
Cnx99A (129615032): calnexin isoform X1 [K08054]
129605188: integrin beta-PS-like [K05719]
mys (129616793): integrin beta-PS isoform X1 [K05719]
129615243: cartilage oligomeric matrix protein-like [K04659]
RhoL (129609917): ras-like GTP-binding protein RhoL [K04392]
129618827: ras-related C3 botulinum toxin substrate 1-like [K04392]
129618829: ras-related C3 botulinum toxin substrate 1-like [K04392]
129618830: ras-related protein Rac2-like [K04392]
129619094: ras-related C3 botulinum toxin substrate 1-like [K04392]
Mtl (129608205): ras-related C3 botulinum toxin substrate 1 [K04392]
129613070: ras-related protein Rac1 [K04392]
129613071: ras-related protein Rac1-like [K04392]

This pathway is Phagosome - Condylostylus longicornis.
KEGG pathway clon04145
Class: Cellular Processes > Transport and catabolism
